# Amino acid metabolism > biosynthesis > pyruvate family > pyruvate-derived amino acids > valine/leucine/isoleucine aminotransferase

Organism: Acer truncatum
Source: MapMan bin assignment (PLAZA 5.0)

Genes assigned to this bin (6):
- Atru.chr13.890
- Atru.chr13.894
- Atru.chr13.895
- Atru.chr13.896
- Atru.chr3.1078
- Atru.chr5.2198

Identifier: 4.1.3.2.4
Parent bin: Amino acid metabolism > biosynthesis > pyruvate family > pyruvate-derived amino acids
